UDP-N-acetyl-alpha-D-glucosamine biosynthesis in Micropruina glycogenica

Class: Nucleotide-sugar biosynthesis. Proteins placed by automatic annotation (unreviewed entries).

Sub-pathway: UDP-N-acetyl-alpha-D-glucosamine from N-acetyl-alpha-D-glucosamine 1-phosphate
Step 1 of 1: UDP-N-acetylglucosamine diphosphorylase (EC 2.7.7.23); glucosamine-1-phosphate N-acetyltransferase (EC 2.3.1.157). Genes: glmU (MPLG2_3883, A0A2N9JMU4)
  N-acetyl-alpha-D-glucosamine 1-phosphate + UTP + H(+) = UDP-N-acetyl-alpha-D-glucosamine + diphosphate [RHEA:13509]
  alpha-D-glucosamine 1-phosphate + acetyl-CoA = N-acetyl-alpha-D-glucosamine 1-phosphate + CoA + H(+) [RHEA:13725]
